L-methionine biosynthesis via salvage pathway in Enterococcus termitis

Class: Amino-acid biosynthesis. Proteins placed by automatic annotation (unreviewed entries).

Sub-pathway: S-methyl-5-thio-alpha-D-ribose 1-phosphate from S-methyl-5'-thioadenosine (hydrolase route)
Step 1 of 2: adenosylhomocysteine nucleosidase (EC 3.2.2.9); methylthioadenosine nucleosidase (EC 3.2.2.16). Genes: mtnN (BCR25_05985, A0A1E5GJY0)
  S-methyl-5'-thioadenosine + H2O = 5-(methylsulfanyl)-D-ribose + adenine [RHEA:13617]
  5'-deoxyadenosine + H2O = 5-deoxy-D-ribose + adenine [RHEA:29859]
  S-adenosyl-L-homocysteine + H2O = S-(5-deoxy-D-ribos-5-yl)-L-homocysteine + adenine [RHEA:17805]
